Terpenoid backbone biosynthesis in Crocinitomix catalasitica ATCC 23190
Subsystem of EMBL GEMs Crocinitomix catalasitica ATCC 23190, a genome-scale metabolic model of Crocinitomix catalasitica ATCC 23190. It holds 4 reactions and 2 genes.
The model file names no subsystems; reactions are grouped by the subsystem or pathway that their identifiers have in BiGG, VMH, KEGG or MetaCyc, so a group may be only a fragment of its pathway.

1. Hydroxymethylglutaryl-CoA lyase, EC 4.1.3.4
   Hydroxymethylglutaryl CoA -> Acetoacetate + Acetyl-CoA  (cytosol)
   Genes: WP_051568428.1

2. 2C-methyl-D-erythritol 2,4 cyclodiphosphate dehydratase
   2-C-methyl-D-erythritol 2,4-cyclodiphosphate + NADPH -> 1-hydroxy-2-methyl-2-(E)-butenyl 4-diphosphate + H2O + NADP+  (cytosol)

3. 1-hydroxy-2-methyl-2-(E)-butenyl 4-diphosphate reductase (dmpp), EC 1.17.1.2
   H+ + 1-hydroxy-2-methyl-2-(E)-butenyl 4-diphosphate + NADPH -> Dimethylallyl diphosphate + H2O + NADP+  (cytosol)
   Genes: WP_051568440.1

4. 1-hydroxy-2-methyl-2-(E)-butenyl 4-diphosphate reductase (ipdp), EC 1.17.1.2
   H+ + 1-hydroxy-2-methyl-2-(E)-butenyl 4-diphosphate + NADPH -> H2O + Isopentenyl diphosphate + NADP+  (cytosol)
   Genes: WP_051568440.1